# Mismatch repair - Lipotes vexillifer (Yangtze River dolphin)
KEGG pathway lve03430
Organism: Lipotes vexillifer (Yangtze River dolphin) (Eukaryotes > Animals > Mammals > Artiodactyla)
The steps and any description are KEGG's general ones. This genome's genes are matched to them by orthology.
Class: Genetic Information Processing > Replication and repair

DNA mismatch repair (MMR) is a highly conserved biological pathway that plays a key role in maintaining genomic stability. MMR corrects DNA mismatches generated during DNA replication, thereby preventing mutations from becoming permanent in dividing cells. MMR also suppresses homologous recombination and was recently shown to play a role in DNA damage signaling. Defects in MMR are associated with genome-wide instability, predisposition to certain types of cancer including HNPCC, resistance to certain chemotherapeutic agents, and abnormalities in meiosis and sterility in mammalian systems. The Escherichia coli MMR pathway has been extensively studied and is well characterized. In E. coli, the mismatch-activated MutS-MutL-ATP complex licenses MutH to incise the nearest unmethylated GATC sequence. UvrD and an exonuclease generate a gap. This gap is filled by pol III and DNA ligase. The GATC sites are then methylated by Dam. Several human MMR proteins have been identified based on their homology to E. coli MMR proteins. These include human homologs of MutS and MutL. Although E. coli MutS and MutL proteins are homodimers, human MutS and MutL homologs are heterodimers. The role of hemimethylated dGATC sites as a signal for strand discrimination is not conserved from E. coli to human. Human MMR is presumed to be nick-directed in vivo, and is thought to discriminate daughter and template strands using a strand-specific nick.

Genes
- POLD1 (103086104): DNA polymerase delta catalytic subunit [K02327; EC 2.7.7.7]
- POLD2 (103073719): DNA polymerase delta subunit 2 [K02328]
- SSBP1 (103080894): single-strand DNA-binding protein [K03111]
- POLD3 (103073453): DNA polymerase delta subunit 3 [K03504]
- POLD4 (103075420): DNA polymerase delta subunit 4 [K03505]
- PCNA (103080573): proliferating cell nuclear antigen [K04802]
- RPA1 (103081937): replication protein A 70 kDa DNA-binding subunit [K07466]
- MLH1 (103091130): DNA mismatch repair protein MLH1 [K08734]
- MSH2 (103088025): DNA mismatch repair protein MSH2 [K08735]
- 103071096: DNA mismatch repair protein MSH3 [K08736]
- MSH3 (103086628): DNA mismatch repair protein MSH3 [K08736]
- MSH6 (103089181): DNA mismatch repair protein MSH6 [K08737]
- MLH3 (103082773): DNA mismatch repair protein MLH3 [K08739]
- RPA2 (103076830): replication factor A2 [K10739]
- RPA3 (103070258): replication factor A3 [K10740]
- RPA4 (103071838): replication factor A4 [K10741]
- EXO1 (103089802): exonuclease 1 [K10746; EC 3.1.-.-]
- LIG1 (103075195): DNA ligase 1 [K10747; EC 6.5.1.1, 6.5.1.6, 6.5.1.7]
- RFC1 (103074283): replication factor C subunit 1 [K10754]
- RFC2 (103075241): replication factor C subunit 2/4 [K10755]
- RFC4 (103078068): replication factor C subunit 2/4 [K10755]
- RFC3 (103074442): replication factor C subunit 3/5 [K10756]
- RFC5 (103089612): replication factor C subunit 3/5 [K10756]
- PMS2 (103073080): DNA mismatch repair protein PMS2 [K10858]
